Homologous recombination - Pseudomonas solani Sm006
KEGG pathway psoa03440
Organism: Pseudomonas solani Sm006 (Prokaryotes > Bacteria > other Gammaproteobacteria > Pseudomonas)
Genes are placed on KEGG's reference pathway by orthology. The organism may not use every step.
Class: Genetic Information Processing > Replication and repair

Genes
- pnp (PSm6_12600): polyribonucleotide nucleotidyltransferase [K00962; EC 2.7.7.8]
- ruvC (PSm6_06290): crossover junction endodeoxyribonuclease RuvC [K01159; EC 3.1.21.10]
- dnaB (PSm6_14450): replicative DNA helicase [K02314; EC 5.6.2.3]
- dnaG (PSm6_26420): DNA primase [K02316; EC 2.7.7.101]
- polA (PSm6_21070): DNA polymerase I [K02335; EC 2.7.7.7]
- dnaE (PSm6_07320): DNA polymerase III subunit alpha [K02337; EC 2.7.7.7]
- PSm6_20070: DNA polymerase III subunit beta [K02338; EC 2.7.7.7]
- holC (PSm6_09510): DNA polymerase III subunit chi [K02339; EC 2.7.7.7]
- holA (PSm6_29420): DNA polymerase III subunit delta [K02340; EC 2.7.7.7]
- holB (PSm6_39420): DNA polymerase III subunit delta' [K02341; EC 2.7.7.7]
- dnaQ (PSm6_01540): DNA polymerase III subunit epsilon [K02342; EC 2.7.7.7]
- PSm6_25640: DNA polymerase III subunit epsilon [K02342; EC 2.7.7.7]
- PSm6_29820: DNA polymerase III subunit epsilon [K02342; EC 2.7.7.7]
- PSm6_43260: hypothetical protein [K02343; EC 2.7.7.7]
- ssb (PSm6_27410): single-stranded DNA-binding protein [K03111]
- sbcC (PSm6_09600): nuclease SbcCD subunit C [K03546]
- sbcD (PSm6_09610): nuclease SbcCD subunit D [K03547]
- ruvA (PSm6_06280): Holliday junction ATP-dependent DNA helicase RuvA [K03550]
- ruvB (PSm6_06270): Holliday junction ATP-dependent DNA helicase RuvB [K03551; EC 5.6.2.4]
- recA (PSm6_07110): protein RecA [K03553]
- recX (PSm6_07100): regulatory protein RecX [K03565]
- PSm6_21410: hypothetical protein [K03581; EC 3.1.11.5]
- recB (PSm6_21400): RecBCD enzyme subunit RecB [K03582; EC 3.1.11.5]
- recO (PSm6_05030): DNA repair protein RecO [K03584]
- recF (PSm6_20080): DNA replication and repair protein RecF [K03629]
- recN (PSm6_12810): DNA repair protein RecN [K03631]
- PSm6_17160: ATP-dependent DNA helicase RecQ [K03654; EC 5.6.2.4]
- PSm6_36910: ATP-dependent DNA helicase RecQ [K03654; EC 5.6.2.4]
- PSm6_21600: hypothetical protein [K03655; EC 5.6.2.4]
- uvrD (PSm6_19520): DNA helicase [K03657; EC 5.6.2.4]
- priA (PSm6_15820): primosomal protein N' [K04066; EC 5.6.2.4]
- recR (PSm6_43280): recombination protein RecR [K06187]
- recJ (PSm6_08310): single-stranded-DNA-specific exonuclease RecJ [K07462; EC 3.1.-.-]
